Pathway: Glycosylphosphatidylinositol (GPI)-anchor biosynthesis - Acanthopagrus latus (yellowfin seabream)
KEGG pathway alat00563
Organism: Acanthopagrus latus (yellowfin seabream) (Eukaryotes > Animals > Fishes > other Teleostei)
Projected from a reference pathway through KEGG orthologs, so not all of it need apply to this organism.
Class: Metabolism > Glycan biosynthesis and metabolism

## GPI-anchor remodeling (module M00983, complete in this genome)
(1) C22970 => C22971. C22970 + H2O <=> C22971 + Hexadecanoic acid (R13398, EC 3.-.-.-). Catalysed by GPI inositol-deacylase: pgap1 (119026243).
(2) C22971 => C22963. C22971 + H2O <=> C22963 + Ethanolamine phosphate (R13399, EC 3.1.-.-). Catalysed by ethanolamine phosphate phosphodiesterase: mppe1 (119011313).
(3) C22963 => C22964. C22963 + H2O <=> C22964 + Unsaturated fatty acid (R13394, EC 3.1.1.-). Catalysed by post-GPI attachment to proteins factor 3: pgap3 (119009344).
(4) C22964 => C22965. C22964 + Stearoyl-CoA <=> C22965 + CoA (R13396, EC 2.3.1.-). Catalysed by post-GPI attachment to proteins factor 2: 119030141, pgap2 (119031136).

## GPI-anchor biosynthesis, core oligosaccharide (module M00065, partly present)
(1) 1-Phosphatidyl-D-myo-inositol => (GlcNAc)1 (Ino-P)1. UDP-N-acetyl-D-glucosamine + 1-Phosphatidyl-D-myo-inositol <=> UDP + G00143 (R05916, EC 2.4.1.198). Catalysed by phosphatidylinositol N-acetylglucosaminyltransferase subunit A: piga (119026190); phosphatidylinositol N-acetylglucosaminyltransferase subunit H: pigh (119012182); phosphatidylinositol N-acetylglucosaminyltransferase subunit C: pigc (119029353); phosphatidylinositol N-acetylglucosaminyltransferase subunit Q: pigq (119014542); phosphatidylinositol N-acetylglucosaminyltransferase subunit P: pigp (119009390); dolichol phosphate-mannose biosynthesis regulatory protein: dpm2 (119030509); phosphatidylinositol N-acetylglucosaminyltransferase subunit Y: pyurf (119024909).
(2) (GlcNAc)1 (Ino-P)1 => (GlcN)1 (Ino-P)1. G00143 + H2O <=> G00144 + Acetate (R05917, EC 3.5.1.89). Catalysed by N-acetylglucosaminylphosphatidylinositol deacetylase: pigl (119031696).
(3) (GlcN)1 (Ino-P)1 => (GlcN)1 (Ino(acyl)-P)1. Reaction R05918. No gene is listed for this step.
(4) (GlcN)1 (Ino(acyl)-P)1 => (GlcN)1 (Ino(acyl)-P)1 (Man)1. Dolichyl phosphate D-mannose + G00145 <=> Dolichyl phosphate + G00146 (R05919, EC 2.4.1.-). Catalysed by GPI mannosyltransferase 1 subunit M: pigm (119009149); GPI mannosyltransferase 1 subunit X: pigx (119028138).
(5) (GlcN)1 (Ino(acyl)-P)1 (Man)1 <=> (GlcN)1 (Ino(acyl)-P)1 (Man)2. G00146 + Dolichyl phosphate D-mannose <=> G13128 + Dolichyl phosphate (R12350, EC 2.4.1.-). Catalysed by GPI mannosyltransferase 2: pigv (119006594).
(6) (GlcN)1 (Ino(acyl)-P)1 (Man)2 <=> (GlcN)1 (Ino(acyl)-P)1 (Man)2 (EtN)1 (P)1. G13128 + Phosphatidylethanolamine <=> G00148 + 1,2-Diacyl-sn-glycerol (R12351, EC 2.7.-.-). Catalysed by GPI ethanolamine phosphate transferase 1: pign (119008251).
(7) (GlcN)1 (Ino(acyl)-P)1 (Man)2 (EtN)1 (P)1 => (GlcN)1 (Ino(acyl)-P)1 (Man)3 (EtN)1 (P)1. Dolichyl phosphate D-mannose + G00148 <=> Dolichyl phosphate + G00149 (R05922, EC 2.4.1.-). Catalysed by GPI mannosyltransferase 3: pigb (119017598).
(8) (GlcN)1 (Ino(acyl)-P)1 (Man)3 (EtN)1 (P)1 => (GlcN)1 (Ino(acyl)-P)1 (Man)3 (EtN)2 (P)2. Phosphatidylethanolamine + G00149 <=> 1,2-Diacyl-sn-glycerol + G13044 (R08107, EC 2.7.-.-). Catalysed by GPI ethanolamine phosphate transferase 2/3 subunit F: pigf (119010278); GPI ethanolamine phosphate transferase 3 subunit O: pigo (119030285).
(9) (GlcN)1 (Ino(acyl)-P)1 (Man)3 (EtN)2 (P)2 => (GlcN)1 (Ino(acyl)-P)1 (Man)3 (EtN)3 (P)3. Phosphatidylethanolamine + G13044 <=> 1,2-Diacyl-sn-glycerol + G13152 (R12702, EC 2.7.-.-). Catalysed by GPI ethanolamine phosphate transferase 2/3 subunit F: pigf; ethanolamine phosphate transferase 2 subunit G: pigg (119007513).

## Further reactions
* (GlcN)1 (Ino(acyl)-P)1 (Man)4 (EtN)1 (P)1 + Phosphatidylethanolamine => (GlcN)1 (Ino(acyl)-P)1 (Man)4 (EtN)2 (P)2. Phosphatidylethanolamine + G00140 <=> 1,2-Diacyl-sn-glycerol + G00141 (R05923, EC 2.7.-.-). Catalysed by GPI ethanolamine phosphate transferase 2/3 subunit F: pigf; GPI ethanolamine phosphate transferase 3 subunit O: pigo.
* (GlcN)1 (Ino(acyl)-P)1 (Man)4 (EtN)2 (P)2 + Phosphatidylethanolamine => (GlcN)1 (Ino(acyl)-P)1 (Man)4 (EtN)3 (P)3. Phosphatidylethanolamine + G00141 <=> 1,2-Diacyl-sn-glycerol + G00151 (R05924, EC 2.7.-.-). Catalysed by GPI ethanolamine phosphate transferase 2/3 subunit F: pigf; ethanolamine phosphate transferase 2 subunit G: pigg.
* C22972 => Hexadecanoic acid + C22966. C22972 + H2O <=> C22966 + Hexadecanoic acid (R12687, EC 3.-.-.-). Catalysed by GPI inositol-deacylase: pgap1.
* C22966 => C22967. C22966 + H2O <=> C22967 + Unsaturated fatty acid (R13395, EC 3.1.1.-). Catalysed by post-GPI attachment to proteins factor 3: pgap3.
* (GlcN)1 (Man)3 (EtN)2 (P)2 (protein)1 (Ino-P)1 => (GalNAc)1 (GlcN)1 (Man)3 (EtN)2 (P)2 (protein)1 (Ino-P)1. UDP-N-acetyl-D-galactosamine + G13046 <=> UDP + G13350 (R13390). Catalysed by post-GPI attachment to proteins factor 4: pgap4 (119024029).
* (GalNAc)1 (GlcN)1 (Man)3 (EtN)2 (P)2 (protein)1 (Ino-P)1 => (Gal)1 (GalNAc)1 (GlcN)1 (Man)3 (EtN)2 (P)2 (protein)1 (Ino-P)1. UDP-D-galactose + G13350 <=> UDP + G13351 (R13391, EC 2.4.1.62). Catalysed by ganglioside galactosyltransferase: b3galt4 (119022167).

## Other genes on the map
* gpaa1 (119010743): GPI-anchor transamidase subunit GAA1 [K05289]
* pigk (119010786): GPI-anchor transamidase subunit K [K05290]
* pigs (119030980): GPI-anchor transamidase subunit S [K05291]
* pigt (119022107): GPI-anchor transamidase subunit T [K05292]
* pigu (119021165): GPI-anchor transamidase subunit U [K05293]

## Modules complete in this genome
* GPI-anchor remodeling (M00983)
